Organism: Arabidopsis thaliana
Source: PlantRegMap
Method: promoter motif matches that lie in conserved elements or pass the FunTFBS conservation filter

Targets with a functional binding site (FunTFBS) (6):
XBAT33, AT2G28540, AT3G02880, AT3G22436, AT5G57830, AT1G76065

Targets with a motif in a conserved element (23):
5PTASE11, ACLA-2, AT1G23350, AT2G15580, AT2G42835, AT3G26960, AT3G50030, AT3G51400, AT3G62960, AT4G20320, AT4G22560, AT4G24060, AT4G24910, AT5G58150, B70, CIPK18, CLE19, ISPF, nPAP, SETH6, TRN2, WRKY24, WRKY56

Regulon: MYB27 targets
Transcription factor gene: AT3G53200
Family: MYB
Product: myb domain protein 27
